One subsystem of Path2Models BMID000000142730, a genome-scale metabolic model of Synergistetes bacterium SGP1: 9 reactions and 7 genes.
The model assigns no subsystems; reactions are grouped by the KEGG pathway of their KEGG reaction, so a group may be only a fragment of its pathway. Arrows are two-way because the pipeline did not curate directions.

1. ATP:L-aspartate 4-phosphotransferase, EC 2.7.2.4
   ATP + L-aspartate(1-) ⇌ 4-phosphonato-L-aspartic acid(2-) + ADP  (intracellular)
   Genes: SY1_24140

2. L-Aspartate-4-semialdehyde:NADP+ oxidoreductase (phosphorylating), EC 1.2.1.11
   H(+) + 4-phosphonato-L-aspartic acid(2-) + NADPH ⇌ L-aspartate 4-semialdehyde + NADP(+) + phosphate  (intracellular)
   Genes: SY1_24160

3. L-Homoserine:NAD+ oxidoreductase, EC 1.1.1.3
   H(+) + NADH(2-) + L-aspartate 4-semialdehyde ⇌ L-homoserine zwitterion + NAD(+)  (intracellular)
   Genes: SY1_24150

4. L-homoserine:NADP+ oxidoreductase, EC 1.1.1.3
   H(+) + L-aspartate 4-semialdehyde + NADPH ⇌ L-homoserine zwitterion + NADP(+)  (intracellular)
   Genes: SY1_24150

5. 2,3,4,5-Tetrahydrodipicolinate:NADP+ oxidoreductase, EC 1.3.1.26
   H(+) + NADPH + (S)-2,3-dihydrodipicolinate ⇌ (S)-2,3,4,5-tetrahydrodipicolinate(2-) + NADP(+)  (intracellular)
   Genes: SY1_03600

6. 2,3,4,5-Tetrahydrodipicolinate:NAD+ oxidoreductase, EC 1.3.1.26
   H(+) + NADH(2-) + (S)-2,3-dihydrodipicolinate ⇌ (S)-2,3,4,5-tetrahydrodipicolinate(2-) + NAD(+)  (intracellular)
   Genes: SY1_03600

7. LL-2,6-Diaminoheptanedioate 2-epimerase, EC 5.1.1.7
   (2S,6S)-2,6-diaminopimelic acid dizwitterion ⇌ meso-2,6-diaminopimelic acid dizwitterion  (intracellular)
   Genes: SY1_14630

8. meso-2,6-diaminoheptanedioate carboxy-lyase (L-lysine-forming), EC 4.1.1.20
   H(+) + meso-2,6-diaminopimelic acid dizwitterion ⇌ CO(2) + L-lysinium(1+)  (intracellular)
   Genes: SY1_23680

9. 2-Hydroxybutane-1,2,4-tricarboxylate hydro-lyase, EC 4.2.1.114, 4.2.1.36, 4.2.1.79
   H2O + but-1-ene-1,2,4-tricarboxylate ⇌ (2R)-homocitrate  (intracellular)
   Genes: SY1_02700

Subsystem: Lysine biosynthesis